Organism: Mycobacterium bohemicum. Proteins placed by automatic annotation (unreviewed entries).

Member: phosphoenolpyruvate carboxykinase (GTP) (EC 4.1.1.32). Genes: pckG (AWB93_01025, A0A1X1REZ6)
  oxaloacetate + GTP = phosphoenolpyruvate + GDP + CO2 [RHEA:10388]
Member: fructose-bisphosphatase (EC 3.1.3.11). Genes: AWB93_09315 (A0A1X1R743)
  beta-D-fructose 1,6-bisphosphate + H2O = beta-D-fructose 6-phosphate + phosphate [RHEA:11064]
Member: pyruvate, water dikinase (EC 2.7.9.2). Genes: AWB93_11265 (A0A1X1R532)
  pyruvate + ATP + H2O = phosphoenolpyruvate + AMP + phosphate + 2 H(+) [RHEA:11364]
Member: glucose-6-phosphate isomerase (EC 5.3.1.9). Genes: pgi (AWB93_14035, A0A1X1R301)
  alpha-D-glucose 6-phosphate = beta-D-fructose 6-phosphate [RHEA:11816]
Member: triose-phosphate isomerase (EC 5.3.1.1). Genes: tpiA (AWB93_06730, A0A1X1R9U5)
  D-glyceraldehyde 3-phosphate = dihydroxyacetone phosphate [RHEA:18585]

Pathway: gluconeogenesis (carbohydrate biosynthesis) in Mycobacterium bohemicum.
